D-Glutamine and D-glutamate metabolism in unclassified Flavonifractor (metagenomic species pangenome msp_0958)
Subsystem of Gut microbiome atlas model msp_0958, a genome-scale metabolic model of unclassified Flavonifractor (metagenomic species pangenome msp_0958). It holds 4 reactions.
The model file names no subsystems; reactions are grouped by the subsystem or pathway that their identifiers have in BiGG, VMH, KEGG or MetaCyc, so a group may be only a fragment of its pathway.

1. L-Glutamate racemase, EC 5.1.1.3
   L-Glutamate <-> D-Glutamate  (cytosol)

2. UDP-N-acetylmuramoyl-L-alanine:D-glutamate ligase(ADP-forming), EC 6.3.2.9
   ATP + D-Glutamate + UDP-N-acetylmuramoyl-L-alanine -> ADP + Phosphate + H+ + UDP-N-acetylmuramoyl-L-alanyl-D-glutamate  (cytosol)

3. D-Glutamine amidohydrolase, EC 3.5.1.2, 3.5.1.35, 3.5.1.38
   H2O + D-Glutamine -> NH3 + D-Glutamate  (cytosol)

4. UDP-N-acetylmuramate:L-alanine ligase (ADP-forming), EC 6.3.2.8
   ATP + L-Alanine + UDP-MurNAc -> ADP + Phosphate + H+ + UDP-N-acetylmuramoyl-L-alanine  (cytosol)